XMP biosynthesis via de novo pathway in Novosphingobium lindaniclasticum LE124

Class: Purine metabolism. Proteins placed by automatic annotation (unreviewed entries).

Sub-pathway: XMP from IMP
Step 1 of 1: IMP dehydrogenase (EC 1.1.1.205). Genes: guaB (L284_07475, T0I040)
  IMP + NAD(+) + H2O = XMP + NADH + H(+) [RHEA:11708]
